Pathway: Shigellosis - Chionomys nivalis (European snow vole)
KEGG pathway cnl05131
Organism: Chionomys nivalis (European snow vole) (Eukaryotes > Animals > Mammals > Rodents)
The steps and any description are KEGG's general ones. This genome's genes are matched to them by orthology.
Only part of this genome's gene assignments is listed here.
Class: Human Diseases > Infectious disease: bacterial

## Interactions and regulation (reference wiring, genes placed by orthology)
Key: -> activation, -| inhibition, => induced expression, =| repressed expression, --- binding, -+- dissociation, ..> indirect effect, -/- lost interaction, ... state change.
the complex of Vcl + Tln2/Tln1 -> Actb/Actg1/130875114 [ACTB_G1]
Diaph1 -> Actb/Actg1/130875114 [ACTB_G1] (indirect effect)
the complex of Itga5 + Itgb1 -> Src; Ptk2
the complex of Itga5 + Itgb1 --- Actn4/Actn1; Ilk/130881581 [ILK]; Tln2/Tln1
Tln2/Tln1 --- Vcl
Ilk/130881581 [ILK] -> Actb/Actg1/130875114 [ACTB_G1]
Actn4/Actn1 -> Actb/Actg1/130875114 [ACTB_G1]
Ptk2 --- Tln2/Tln1
Ptk2 -> Hcls1/Cttn; the complex of Bcar1 + Crkl/Crk; Pxn (phosphorylation)
Pxn -> the complex of Bcar1 + Crkl/Crk
Pxn -> Cdc42/130867836 [CDC42] (indirect effect)
the complex of Bcar1 + Crkl/Crk -> Elmo1/Elmo2
Hcls1/Cttn -> Crkl/Crk; Actr2 group (Actr2, Actr3, Actr3b, Arpc5l, Arpc5, Arpc4, Arpc3, Arpc1b, Arpc1a, Arpc2, 130887975 [ARPC5], 130862915 [ARPC3])
Actr2 group -> Actb/Actg1/130875114 [ACTB_G1]
Src --- Tln2/Tln1
Src -> Hcls1/Cttn; the complex of Bcar1 + Crkl/Crk; Pxn (phosphorylation)
the complex of Dock1 + Elmo1/Elmo2 -> Rac1
Rac1 -> Wasf1/Wasf2
Wasf1/Wasf2 -> Actr2 group
Rock1/Rock2 -> Myl2 group (Myl2, Myl7, Myl9, Myl10, Myl11, 130885858 [MYL12]) (phosphorylation)
Myl2 group -> Actb/Actg1/130875114 [ACTB_G1] (indirect effect)
Cdc42/130867836 [CDC42] --- Wasl
Wasl -> Actr2 group
Wasl --- Vcl
Vcl --- Pfn2 group (Pfn2, Pfn1, Pfn4, Pfn3, 130868444 [PFN])
1-Phosphatidyl-1D-myo-inositol 5-phosphate -> Egfr
Egfr -> Pik3ca group (Pik3ca, Pik3cb, Pik3cd, Pik3r2, Pik3r3, Pik3r1)
Pik3ca group -> Phosphatidylinositol-3,4,5-trisphosphate
Phosphatidylinositol-3,4,5-trisphosphate -> Cyth2 group (Cyth2, Cyth3, Cyth1, Cyth4); Akt2/Akt3/Akt1
Cyth2 group -> Arf6
Arf6 -> Arf1
Arf1 -> Wasf1/Wasf2
Akt2/Akt3/Akt1 -> Mdm2 (phosphorylation)
Akt2/Akt3/Akt1 -> Rps6kb1/Rps6kb2 (phosphorylation, indirect effect)
Akt2/Akt3/Akt1 -| Foxo1 group (Foxo1, Foxo3, Foxo4, Foxo6); Gsk3a/Gsk3b (phosphorylation)
Mdm2 -| Tp53
Tp53 => Bcl2l1; Bcl2
Atm -> Tp53
Plcb3 group (Plcb3, Plcb4, Plcb1, Plcb2, Plcd4, Plcd1, Plcd3, Plce1, Plcg1, Plcg2) -> D-myo-Inositol 1,4,5-trisphosphate
D-myo-Inositol 1,4,5-trisphosphate -> Itpr1/Itpr2
Itpr1/Itpr2 -> Calcium cation
Capn2 -| Tp53 (phosphorylation)
Bnip3 -> Ppid
the complex of Hk1 group (Hk1, Hkdc1, Hk2, Hk3) + Vdac1 -| Bax (indirect effect)
Bax -> 130879326 [CYC] (indirect effect)
Il1b -> Il1r1
Il1r1 -> Traf6 (indirect effect)
Traf6 -> the complex of Tab1/Tab2/Tab3 + Map3k7
the complex of Tab1/Tab2/Tab3 + Map3k7 -> Chuk/Ikbkb (phosphorylation)
Lipopolysaccharide -> Cd14
the complex of Traf2/Traf5 + Ripk1 + Tradd -> the complex of Tab1/Tab2/Tab3 + Map3k7
Tnip1 -| Ikbkg
the complex of Chuk/Ikbkb + Ikbkg phosphorylates Nfkbia/Nfkbib
Nfkbia/Nfkbib -+- the complex of Nfkb1 + Rela
the complex of Nfkb1 + Rela => Tnf
the complex of Cul1/Skp1/130871759 [SKP1] + Fbxw11/Btrc/130870293 [FBXW1_11] + Ube2d1 group (Ube2d1, Ube2d4, Ube2d2, Ube2d3, 130867350 [UBE2D], 130875391 [UBE2D], 130888494 [UBE2D]) -> Nfkbia/Nfkbib (ubiquitination)
U2af1/U2af1l4 => Ccl5; Csf2; Il1b
Diacylglycerol -> Prkcd/Prkce/Prkcq
Prkcd/Prkce/Prkcq -> Traf2 (indirect effect)
Traf2 -> Ripk1
Ripk1 -> the complex of Tab1/Tab2/Tab3 + Map3k7
Rnf31 -> Ripk1 (ubiquitination)
Diacylglycerol -> the complex of Bcl10 + Malt1 (indirect effect)
the complex of Bcl10 + Malt1 -> Traf6
Nod1 -> Ripk2
Ripk2 -> Chuk/Ikbkb (phosphorylation)
Ripk2 -> Mapk8/Mapk10/Mapk9 (indirect effect)
Ripk2 => Bcl2 (indirect effect)
Bcl2 -| Ppid
Mapk8/Mapk10/Mapk9 -> Jun (phosphorylation)
the complex of Atg16l1 + Atg5 + Atg12 -> Map1lc3b group (Map1lc3b, Map1lc3a, 130872733 [MAP1LC], 130879334 [MAP1LC])
Myd88 -> Tbk1 (indirect effect)
Tbk1 -> Irf3
Rragb group (Rragb, Rraga, Rragc, Rragd) -> Mtor/Rptor/Akt1s1
1-Phosphatidyl-1D-myo-inositol 3-phosphate --- Wipi2/Wipi1/130883416 [WIPI1_2]
Wipi2/Wipi1/130883416 [WIPI1_2] --- Tecpr1
Tecpr1 --- Atg5
Map1lc3b group --- Sqstm1
Sqstm1 --- Rps27a group (Rps27a, Ubc, Ubb, 130885988 [RP-S27Ae], 130872891 [UBB_C]); Septin2 group (Septin2, Septin9, Septin12, Septin6, Septin11, Septin8, Septin7)
Atg16l1 is linked to Map1lc3b group (relation type not given)
Fnbp1/Fnbp1l -| Sqstm1 (indirect effect)
Glmn -| Nlrp3
Nlrp3 -> Pycard

## Genes
Hk1 (130861805): hexokinase [K00844; EC 2.7.1.1]
Hkdc1 (130861832): hexokinase [K00844; EC 2.7.1.1]
Hk2 (130879289): hexokinase [K00844; EC 2.7.1.1]
Hk3 (130885580): hexokinase [K00844; EC 2.7.1.1]
Pik3c3 (130886782): phosphatidylinositol 3-kinase [K00914; EC 2.7.1.137]
Pik3ca (130865845): phosphatidylinositol-4,5-bisphosphate 3-kinase catalytic subunit alpha/beta/delta [K00922; EC 2.7.1.153]
Pik3cb (130873443): phosphatidylinositol-4,5-bisphosphate 3-kinase catalytic subunit alpha/beta/delta [K00922; EC 2.7.1.153]
Pik3cd (130883854): phosphatidylinositol-4,5-bisphosphate 3-kinase catalytic subunit alpha/beta/delta [K00922; EC 2.7.1.153]
Plcg1 (130881242): phosphatidylinositol phospholipase C, gamma-1 [K01116; EC 3.1.4.11]
Bax (130868963): apoptosis regulator BAX [K02159]
Bcl2 (130874323): apoptosis regulator Bcl-2 [K02161]
Nfkb1 (130889425): nuclear factor NF-kappa-B p105 subunit [K02580]
Nfkbib (130869869): NF-kappa-B inhibitor beta [K02581]
Pik3r2 (130862594): phosphoinositide-3-kinase regulatory subunit alpha/beta/delta [K02649]
Pik3r3 (130883455): phosphoinositide-3-kinase regulatory subunit alpha/beta/delta [K02649]
Pik3r1 (130887180): phosphoinositide-3-kinase regulatory subunit alpha/beta/delta [K02649]
Ripk1 (130885792): receptor-interacting serine/threonine-protein kinase 1 [K02861; EC 2.7.11.1]
Rps27a (130875698): ubiquitin-small subunit ribosomal protein S27Ae [K02977]
130885988: ubiquitin-small subunit ribosomal protein S27Ae [K02977]
Gsk3b (130871057): glycogen synthase kinase 3 beta [K03083; EC 2.7.11.26]
130871759: S-phase kinase-associated protein 1 [K03094]
Skp1 (130878628): S-phase kinase-associated protein 1 [K03094]
Tnf (130862300): tumor necrosis factor superfamily, member 2 [K03156]
Tradd (130863477): tumor necrosis factor receptor type 1-associated DEATH domain protein [K03171]
Traf2 (130864554): TNF receptor-associated factor 2 [K03173; EC 2.3.2.27]
Traf6 (130881493): TNF receptor-associated factor 6 [K03175; EC 2.3.2.27]
Cul1 (130871768): cullin 1 [K03347]
130870293: F-box and WD-40 domain protein 1/11 [K03362]
Fbxw11 (130877277): F-box and WD-40 domain protein 1/11 [K03362]
Btrc (130879183): F-box and WD-40 domain protein 1/11 [K03362]
Capn2 (130875166): calpain-2 [K03853; EC 3.4.22.53]
Egfr (130875410): epidermal growth factor receptor [K04361; EC 2.7.10.1]
Mapk1 (130870805): mitogen-activated protein kinase 1/3 [K04371; EC 2.7.11.24]
Mapk3 (130879475): mitogen-activated protein kinase 1/3 [K04371; EC 2.7.11.24]
Il1r1 (130862302): interleukin 1 receptor type I [K04386]
Cd14 (130886733): monocyte differentiation antigen CD14 [K04391]
Rac1 (130871553): Ras-related C3 botulinum toxin substrate 1 [K04392]
130867836: cell division control protein 42 [K04393]
Cdc42 (130883856): cell division control protein 42 [K04393]
Tab1 (130889023): TAK1-binding protein 1 [K04403]
Tab2 (130866913): TAK1-binding protein 2 [K04404]
Map3k7 (130888034): mitogen-activated protein kinase kinase kinase 7 [K04427; EC 2.7.11.25]
Crkl (130871854): C-crk adapter molecule crk [K04438]
Crk (130877412): C-crk adapter molecule crk [K04438]
Mapk8 (130874297): mitogen-activated protein kinase 8/9/10 (c-Jun N-terminal kinase) [K04440; EC 2.7.11.24]
Mapk10 (130875479): mitogen-activated protein kinase 8/9/10 (c-Jun N-terminal kinase) [K04440; EC 2.7.11.24]
Mapk9 (130876768): mitogen-activated protein kinase 8/9/10 (c-Jun N-terminal kinase) [K04440; EC 2.7.11.24]
Mapk12 (130888470): p38 MAP kinase [K04441; EC 2.7.11.24]
Mapk11 (130888694): p38 MAP kinase [K04441; EC 2.7.11.24]
Mapk14 (130890476): p38 MAP kinase [K04441; EC 2.7.11.24]
Mapk13 (130890636): p38 MAP kinase [K04441; EC 2.7.11.24]
Jun (130884233): transcription factor AP-1 [K04448]
Tp53 (130878343): tumor protein p53 [K04451]
Akt2 (130862153): RAC serine/threonine-protein kinase [K04456; EC 2.7.11.1]
Akt3 (130874822): RAC serine/threonine-protein kinase [K04456; EC 2.7.11.1]
Akt1 (130882484): RAC serine/threonine-protein kinase [K04456; EC 2.7.11.1]
Chuk (130879371): inhibitor of nuclear factor kappa-B kinase subunit alpha [K04467; EC 2.7.11.10]
Rock1 (130886490): Rho-associated protein kinase 1 [K04514; EC 2.7.11.39]
Il1b (130881861): interleukin 1 beta [K04519]
Bcl2l1 (130881882): Bcl-2-like 1 (apoptosis regulator Bcl-X) [K04570]
Rps6kb1 (130878450): ribosomal protein S6 kinase beta [K04688; EC 2.7.11.1]
Rps6kb2 (130879435): ribosomal protein S6 kinase beta [K04688; EC 2.7.11.1]
Atm (130873976): serine-protein kinase ATM [K04728; EC 2.7.11.1]
Myd88 (130872931): myeloid differentiation primary response protein MyD88 [K04729]
Nfkbia (130882516): NF-kappa-B inhibitor alpha [K04734]
Rela (130880360): transcription factor p65 [K04735]
Itpr1 (130869356): inositol 1,4,5-triphosphate receptor type 1 [K04958]
Itpr2 (130888731): inositol 1,4,5-triphosphate receptor type 2 [K04959]
Tbk1 (130866445): TANK-binding kinase 1 [K05410; EC 2.7.11.10]
Irf3 (130868919): interferon regulatory factor 3 [K05411]
Csf2 (130878606): granulocyte-macrophage colony-stimulating factor [K05427]
130872819: interleukin 18 [K05482]
Actb (130871006): actin beta/gamma 1 [K05692]
130875114: actin beta/gamma 1 [K05692]
Actg1 (130877195): actin beta/gamma 1 [K05692]
Actn4 (130863952): actinin alpha 1/4 [K05699]
Actn1 (130882344): actinin alpha 1/4 [K05699]
Vcl (130885327): vinculin [K05700]
Src (130881201): tyrosine-protein kinase Src [K05704; EC 2.7.10.2]
Itgb1 (130863484): integrin beta 1 [K05719]
Ptk2 (130888579): focal adhesion kinase 1 [K05725; EC 2.7.10.2]
Bcar1 (130863656): breast cancer anti-estrogen resistance 1 [K05726]
Diaph1 (130886605): diaphanous 1 [K05740]
Wasf2 (130883914): WAS protein family, member 2 [K05748]
Wasf1 (130869877): WAS protein family, member 1 [K05753]
Arpc5l (130864949): actin related protein 2/3 complex, subunit 5 [K05754]
Arpc5 (130874923): actin related protein 2/3 complex, subunit 5 [K05754]
130887975: actin related protein 2/3 complex, subunit 5 [K05754]
Arpc4 (130873571): actin related protein 2/3 complex, subunit 4 [K05755]
130862915: actin related protein 2/3 complex, subunit 3 [K05756]
Arpc3 (130871243): actin related protein 2/3 complex, subunit 3 [K05756]
Arpc1b (130870778): actin related protein 2/3 complex, subunit 1A/1B [K05757]
Arpc1a (130872069): actin related protein 2/3 complex, subunit 1A/1B [K05757]
Arpc2 (130865316): actin related protein 2/3 complex, subunit 2 [K05758]
Pfn2 (130865931): profilin [K05759]
130868444: profilin [K05759]
Pfn1 (130877623): profilin [K05759]
Pfn4 (130877915): profilin [K05759]
Pfn3 (130886224): profilin [K05759]
Pxn (130870992): paxillin [K05760]
Plcd4 (130870097): phosphatidylinositol phospholipase C, delta [K05857; EC 3.1.4.11]
Plcd1 (130872906): phosphatidylinositol phospholipase C, delta [K05857; EC 3.1.4.11]
Plcd3 (130877504): phosphatidylinositol phospholipase C, delta [K05857; EC 3.1.4.11]
Plcb3 (130879697): phosphatidylinositol phospholipase C, beta [K05858; EC 3.1.4.11]
Plcb4 (130881153): phosphatidylinositol phospholipase C, beta [K05858; EC 3.1.4.11]
Plcb1 (130881178): phosphatidylinositol phospholipase C, beta [K05858; EC 3.1.4.11]
Plcb2 (130881701): phosphatidylinositol phospholipase C, beta [K05858; EC 3.1.4.11]
Plcg2 (130863547): phosphatidylinositol phospholipase C, gamma-2 [K05859; EC 3.1.4.11]
Plce1 (130879473): phosphatidylinositol phospholipase C, epsilon [K05860; EC 3.1.4.11]
Vdac1 (130878241): voltage-dependent anion channel protein 1 [K05862]
Ppid (130865957): peptidyl-prolyl isomerase D [K05864; EC 5.2.1.8]
Prkcd (130874379): novel protein kinase C delta type [K06068; EC 2.7.11.13]
Hcls1 (130871525): cortactin [K06106]
Cttn (130879544): cortactin [K06106]
Cd44 (130881621): CD44 antigen [K06256]
Tln2 (130872446): talin [K06271]
Tln1 (130887724): talin [K06271]
Ilk (130879356): integrin-linked kinase [K06272; EC 2.7.11.1]
130881581: integrin-linked kinase [K06272; EC 2.7.11.1]
Itga5 (130889072): integrin alpha 5 [K06484]
Mdm2 (130866579): E3 ubiquitin-protein ligase Mdm2 [K06643; EC 2.3.2.27]
Ube2d1 (130861990): ubiquitin-conjugating enzyme E2 D [K06689; EC 2.3.2.23]
130867350: ubiquitin-conjugating enzyme E2 D [K06689; EC 2.3.2.23]
130875391: ubiquitin-conjugating enzyme E2 D [K06689; EC 2.3.2.23]
Ube2d4 (130875509): ubiquitin-conjugating enzyme E2 D [K06689; EC 2.3.2.23]
Ube2d2 (130886840): ubiquitin-conjugating enzyme E2 D [K06689; EC 2.3.2.23]
130888494: ubiquitin-conjugating enzyme E2 D [K06689; EC 2.3.2.23]
Ube2d3 (130889309): ubiquitin-conjugating enzyme E2 D [K06689; EC 2.3.2.23]
Foxo1 (130865906): forkhead box protein O1 [K07201]
Mtor (130883329): serine/threonine-protein kinase mTOR [K07203; EC 2.7.11.1]
Rptor (130877362): regulatory associated protein of mTOR [K07204]
Ikbkb (130862735): inhibitor of nuclear factor kappa-B kinase subunit beta [K07209; EC 2.7.11.10]
Ikbkg (130867268): inhibitor of nuclear factor kappa-B kinase subunit gamma [K07210]
Bcl10 (130890219): B-cell CLL/lymphoma 10 [K07368]
Malt1 (130886659): mucosa-associated lymphoid tissue lymphoma translocation protein 1 [K07369; EC 3.4.22.-]
Arf1 (130876984): ADP-ribosylation factor 1 [K07937]
Arf6 (130882598): ADP-ribosylation factor 6 [K07941]
Pik3r4 (130872425): phosphoinositide-3-kinase, regulatory subunit 4 [K08333; EC 2.7.11.1]
Becn1 (130878518): beclin [K08334]
Atg12 (130886795): ubiquitin-like protein ATG12 [K08336]
Atg5 (130869397): autophagy-related protein 5 [K08339]
Capns1 (130866023): calpain, small subunit 1 [K08583]
Nod1 (130886641): nucleotide-binding oligomerization domain-containing protein 1 [K08727]
130879326: cytochrome c-like [K08738]
Ubc (130871616): ubiquitin B/C [K08770]
130872891: ubiquitin B/C [K08770]
Ubb (130877763): ubiquitin B/C [K08770]
Gsk3a (130870306): glycogen synthase kinase 3 alpha [K08822; EC 2.7.11.26]
Ripk2 (130887907): receptor-interacting serine/threonine-protein kinase 2 [K08846; EC 2.7.11.1]
Foxo3 (130867423): forkhead box protein O3 [K09408]
Traf5 (130874470): TNF receptor-associated factor 5 [K09849]
Myl2 (130871597): myosin regulatory light chain 2 [K10351]
Map1lc3b (130863797): microtubule-associated protein 1 light chain [K10435]
130872733: microtubule-associated protein 1 light chain [K10435]
130879334: microtubule-associated protein 1 light chain [K10435]
Map1lc3a (130881844): microtubule-associated protein 1 light chain [K10435]
130885686: histone H3 [K11253]
130885708: histone H3 [K11253]
Rnf31 (130884824): E3 ubiquitin-protein ligase RNF31 [K11974; EC 2.3.2.31]
Foxo4 (130868675): forkhead box protein O4 [K12358]
Elmo1 (130885723): engulfment and cell motility protein 1 [K12366]
Ccl5 (130878476): C-C motif chemokine 5 [K12499]
Myl7 (130876053): myosin regulatory light chain 7 [K12754]
Myl9 (130881318): myosin regulatory light chain 9 [K12755]
Myl10 (130871806): myosin regulatory light chain 10 [K12756]
130885858: myosin regulatory light polypeptide 9-like [K12757]
Myl11 (130879682): fast skeletal myosin light chain 2 [K12758]
Tab3 (130867855): TAK1-binding protein 3 [K12793]
Pycard (130880426): apoptosis-associated speck-like protein containing a CARD [K12799]
Nlrp3 (130877754): NACHT, LRR and PYD domains-containing protein 3 [K12800]
U2af1 (130862040): splicing factor U2AF 35 kDa subunit [K12836]
U2af1l4 (130866106): splicing factor U2AF 35 kDa subunit [K12836]
Dock1 (130879078): dedicator of cytokinesis protein 1 [K13708]
Sqstm1 (130877901): sequestosome 1 [K14381]
Bnip3 (130879713): BCL2/adenovirus E1B 19 kDa protein-interacting protein 3 [K15464]
Akt1s1 (130868946): proline-rich AKT1 substrate 1 [K16184]
Rragb (130867418): Ras-related GTP-binding protein A/B [K16185]
Rraga (130883681): Ras-related GTP-binding protein A/B [K16185]
Rragc (130883935): Ras-related GTP-binding protein C/D [K16186]
Rragd (130888145): Ras-related GTP-binding protein C/D [K16186]
Septin9 (130876972): septin 3/9/12 [K16938]
Septin12 (130877772): septin 3/9/12 [K16938]
Septin6 (130867310): septin 6/8/11 [K16939]
Septin11 (130875607): septin 6/8/11 [K16939]
Septin8 (130876808): septin 6/8/11 [K16939]
Septin2 (130867311): septin 2 [K16942]
Septin7 (130872694): septin 7 [K16944]
Actr2 (130875729): actin-related protein 2 [K17260]
Rock2 (130887689): Rho-associated protein kinase 2 [K17388; EC 2.7.11.39]
Foxo6 (130883694): forkhead box protein O6 [K17847]
Atg14 (130885216): beclin 1-associated autophagy-related key regulator [K17889]
Atg16l1 (130865068): autophagy-related protein 16-1 [K17890]
Wipi2 (130871501): autophagy-related protein 18 [K17908]
Wipi1 (130876827): autophagy-related protein 18 [K17908]
130883416: autophagy-related protein 18 [K17908]
Tecpr1 (130871045): tectonin beta-propeller repeat-containing protein 1 [K17988]
Prkce (130869922): novel protein kinase C epsilon type [K18050; EC 2.7.11.13]
Prkcq (130886117): novel protein kinase C theta type [K18052; EC 2.7.11.13]
Cyth2 (130868974): cytohesin [K18441]
Cyth3 (130871922): cytohesin [K18441]
Cyth1 (130876967): cytohesin [K18441]
Cyth4 (130889034): cytohesin [K18441]
Actr3 (130874780): actin-related protein 3 [K18584]
Actr3b (130876305): actin-related protein 3 [K18584]
Elmo2 (130881159): engulfment and cell motility protein 2 [K18985]
Fnbp1 (130864629): formin-binding protein 1 [K20121]
Fnbp1l (130889403): formin-binding protein 1 [K20121]
Glmn (130875768): glomulin [K23345]
Wasl (130876924): neural Wiskott-Aldrich syndrome protein [K23612]
Tnip1 (130876712): TNFAIP3-interacting protein 1 [K23829]
